Protoheme biosynthesis in Natronogracilivirga saccharolytica

Class: Porphyrin-containing compound metabolism. Proteins placed by automatic annotation (unreviewed entries).

Sub-pathway: protoheme from protoporphyrin-IX
Step 1 of 1: protoporphyrin ferrochelatase (EC 4.98.1.1); coproporphyrin ferrochelatase (EC 4.99.1.9). Genes: hemH (NATSA_12215, A0A8J7UXK6)
  heme b + 2 H(+) = protoporphyrin IX + Fe(2+) [RHEA:22584]
  Fe-coproporphyrin III + 2 H(+) = coproporphyrin III + Fe(2+) [RHEA:49572]

Not placed at a step:
Member: coproporphyrinogen III oxidase (coproporphyrin-forming) (EC 1.3.3.15). Genes: hemG (NATSA_12155, A0A8J7RUY4)
  coproporphyrinogen III + 3 O2 = coproporphyrin III + 3 H2O2 [RHEA:43436]
